A KEGG organism pathway
Organism: Nitrosopumilus ureiphilus (Prokaryotes > Archaea > Nitrososphaerota > Nitrosopumilus)
Genes are placed on KEGG's reference pathway by orthology. The organism may not use every step.

## Reactions
  D-Glucose 1-phosphate <=> D-Glucose 6-phosphate (R08639, EC 5.4.2.2). Catalysed by phosphomannomutase / phosphoglucomutase: glmM (C5F50_01430).
  D-Glucose 1-phosphate => CDP-glucose. CTP + D-Glucose 1-phosphate <=> Diphosphate + CDP-glucose (R00956, EC 2.7.7.33). Catalysed by glucose-1-phosphate cytidylyltransferase: C5F50_00885.
  D-Glucose 6-phosphate <=> D-Fructose 6-phosphate (R00771, EC 5.3.1.9). Catalysed by glucose/mannose-6-phosphate isomerase: C5F50_00950.
  D-Fructose => D-Fructose 6-phosphate. ATP + D-Fructose <=> ADP + D-Fructose 6-phosphate (R00760, EC 2.7.1.4). Catalysed by fructokinase: C5F50_11510.

The pathway described above: Starch and sucrose metabolism - Nitrosopumilus ureiphilus
KEGG pathway nue00500
Class: Metabolism > Carbohydrate metabolism
